Folate biosynthesis in Gemmatimonadaceae bacterium strain 138

Genome GCA_030623315.1 (Other_Bacteria); 4 of 9 orthologous groups present.

- FolE, GTP cyclohydrolase I (COG0302; EC 3.5.4.16): Strain138_000572 (WKW13648.1, 186 aa)
- NIF3, GTP cyclohydrolase II (COG0327; EC 3.5.4.16): Strain138_000017 (WKW10786.1, 258 aa)
- FolC, Folylpolyglutamate synthase/Dihydrofolate synthase (COG0285; EC 6.3.2.12;EC 6.3.2.17): Strain138_001635 (WKW12350.1, 431 aa)
- FolA, Dihydrofolate reductase (COG0262; EC 1.5.1.3): Strain138_000793 (WKW11538.1, 176 aa)
Not found in this genome: FolE2 (COG1469), PhoA (COG1785), FolB (COG1539), FolK (COG0801), FolP (COG0294)
